One subsystem of 16bestgem Ectocarpus fasciculatus MALE, a genome-scale metabolic model of Ectocarpus fasciculatus: 4 reactions and 21 genes.

1. 1-phosphatidyl-1D-myo-inositol-4,5-bisphosphate inositoltrisphosphohydrolase
   a 1-phosphatidyl-1D-myo-inositol 4,5-bisphosphate + H2O → a 1,2-diacyl-sn-glycerol + D-myo-inositol (1,4,5)-trisphosphate + H+  (cytosol)
   Genes: (E_fasciculatus_M_contig19_5798_1) or (E_fasciculatus_M_contig133_2931_1) or (E_fasciculatus_M_contig111_1527_1 and E_fasciculatus_M_contig111_1528_1) or (E_fasciculatus_M_contig111_1527_1) or (E_fasciculatus_M_contig111_1528_1)

2. 1,2-diacylglycerol kinase (ambiguous)
   ATP + a 1,2-diacyl-sn-glycerol → H+ + a phosphatidate + ADP  (cytosol)
   Genes: (E_fasciculatus_M_contig269_8939_1) or (E_fasciculatus_M_contig119_1945_1) or (E_fasciculatus_M_contig265_8851_1) or (E_fasciculatus_M_contig316_10591_1) or (E_fasciculatus_M_contig25_8269_1) or (E_fasciculatus_M_contig6_15315_1) or (E_fasciculatus_M_contig114_1667_1) or (E_fasciculatus_M_contig114_1667_1 and E_fasciculatus_M_contig114_1668_1) or (E_fasciculatus_M_contig1_374_1) or (E_fasciculatus_M_contig86_18181_1 and E_fasciculatus_M_contig86_18182_1) or (E_fasciculatus_M_contig114_1668_1) or (E_fasciculatus_M_contig4_12273_1) or (E_fasciculatus_M_contig40_12464_1 and E_fasciculatus_M_contig4_12410_1)

3. N-acylphosphatidylethanolamine-specific phospholipase D
   a phosphatidylcholine + H2O → a phosphatidate + choline + H+  (cytosol)
   Genes: E_fasciculatus_M_contig297_9761_1

4. 1,2-diacyl-sn-glycerol 3-phosphate phosphohydrolase
   a 1,2-diacyl-sn-glycerol 3-diphosphate + H2O → a phosphatidate + phosphate + H+  (cytosol)
   Genes: (E_fasciculatus_M_contig43_13030_1) or (E_fasciculatus_M_contig123_2295_1) or (E_fasciculatus_M_contig123_2295_1 and E_fasciculatus_M_contig43_13030_1)

Genes: E_fasciculatus_M_contig19_5798_1, E_fasciculatus_M_contig133_2931_1, E_fasciculatus_M_contig111_1527_1, E_fasciculatus_M_contig111_1528_1, E_fasciculatus_M_contig269_8939_1, E_fasciculatus_M_contig119_1945_1, E_fasciculatus_M_contig265_8851_1, E_fasciculatus_M_contig316_10591_1, E_fasciculatus_M_contig25_8269_1, E_fasciculatus_M_contig6_15315_1, E_fasciculatus_M_contig114_1667_1, E_fasciculatus_M_contig114_1668_1, E_fasciculatus_M_contig1_374_1, E_fasciculatus_M_contig86_18181_1, E_fasciculatus_M_contig86_18182_1, E_fasciculatus_M_contig4_12273_1, E_fasciculatus_M_contig40_12464_1, E_fasciculatus_M_contig4_12410_1, E_fasciculatus_M_contig297_9761_1, E_fasciculatus_M_contig43_13030_1, E_fasciculatus_M_contig123_2295_1

Subsystem: phosphatidate metabolism, as a signaling molecule